Regulon: Cc01_g09290 targets
Species: Coffea canephora
Database: PlantRegMap
Method: promoter scan with the factor's binding motif, no further support

Genes with the motif in their promoter (231):
Cc02_g21010 Cc08_g00280 Cc06_g04840 Cc00_g03650 Cc00_g17770 Cc04_g07240 Cc03_g07340 Cc07_g12840 Cc02_g05220 Cc00_g09650 Cc01_g14050 Cc10_g00890 Cc01_g04920 Cc05_g11400 Cc11_g14130 Cc04_g00640 Cc06_g18920 Cc01_g15240 Cc11_g08920 Cc07_g11260 Cc02_g04320 Cc08_g05550 Cc02_g37800 Cc10_g09360 Cc02_g14580
Cc07_g07330 Cc04_g04900 Cc07_g13340 Cc06_g06980 Cc11_g06820 Cc06_g12140 Cc08_g14370 Cc00_g33780 Cc06_g03430 Cc01_g05810 Cc06_g03720 Cc09_g02330 Cc04_g06770 Cc02_g13200 Cc06_g19910 Cc05_g04350 Cc07_g05880 Cc11_g14250 Cc02_g38460 Cc08_g04680 Cc06_g09510 Cc04_g00550 Cc05_g02950 Cc07_g20470 Cc00_g06110
Cc05_g06380 Cc00_g18160 Cc03_g12860 Cc02_g11750 Cc02_g02530 Cc02_g27290 Cc05_g01360 Cc03_g15070 Cc09_g10400 Cc10_g16340 Cc09_g10490 Cc09_g09370 Cc02_g07090 Cc10_g12240 Cc01_g19640 Cc07_g10900 Cc07_g21270 Cc01_g17050 Cc07_g13670 Cc05_g01580 Cc04_g04740 Cc10_g14120 Cc05_g09490 Cc04_g14000 Cc03_g01430
Cc09_g06280 Cc07_g01980 Cc06_g08160 Cc02_g27270 Cc00_g05960 Cc07_g13800 Cc04_g05000 Cc00_g05330 Cc06_g04810 Cc07_g00400 Cc07_g06670 Cc08_g16550 Cc02_g27250 Cc03_g05410 Cc03_g02910 Cc11_g16130 Cc00_g33630 Cc02_g38740 Cc01_g12030 Cc01_g00580 Cc07_g06620 Cc06_g21590 Cc06_g03910 Cc11_g17140 Cc05_g10050
Cc08_g16060 Cc06_g03160 Cc04_g14140 Cc09_g00700 Cc08_g12250 Cc01_g13430 Cc06_g01200 Cc06_g07490 Cc07_g05590 Cc09_g09060 Cc03_g11090 Cc00_g20740 Cc03_g14450 Cc02_g09010 Cc05_g08020 Cc03_g05930 Cc00_g33790 Cc06_g20400 Cc00_g04840 Cc11_g05320 Cc05_g14540 Cc04_g06110 Cc08_g04970 Cc09_g01340 Cc00_g05750
Cc00_g18720 Cc06_g08650 Cc08_g05930 Cc06_g22170 Cc11_g13640 Cc00_g07800 Cc04_g14790 Cc08_g14420 Cc00_g34560 Cc02_g21240 Cc10_g10270 Cc06_g15640 Cc00_g26860 Cc08_g14030 Cc00_g16220 Cc02_g07280 Cc00_g00110 Cc00_g02500 Cc02_g21060 Cc02_g03940 Cc01_g21100 Cc02_g13010 Cc01_g01640 Cc00_g07040 Cc01_g15430
Cc05_g08500 Cc07_g20260 Cc05_g10640 Cc07_g12150 Cc06_g03930 Cc07_g17000 Cc03_g06170 Cc06_g10190 Cc01_g16480 Cc02_g34940 Cc10_g02770 Cc10_g16110 Cc01_g06410 Cc08_g11370 Cc03_g00700 Cc08_g01700 Cc07_g01790 Cc04_g14780 Cc11_g03060 Cc08_g02880 Cc08_g10800 Cc08_g01100 Cc02_g10560 Cc06_g02640 Cc02_g22890
Cc02_g16160 Cc01_g15800 Cc02_g04740 Cc03_g07440 Cc07_g15100 Cc05_g08340 Cc01_g08450 Cc00_g16110 Cc02_g39560 Cc01_g08920 Cc00_g00400 Cc03_g00730 Cc00_g00340 Cc11_g10490 Cc00_g08460 Cc02_g06920 Cc02_g05950 Cc03_g16050 Cc08_g01240 Cc09_g00090 Cc01_g19200 Cc07_g18870 Cc07_g07370 Cc04_g07340 Cc11_g15570
Cc09_g01020 Cc03_g06140 Cc11_g08320 Cc04_g02930 Cc07_g04030 Cc07_g00670 Cc00_g00580 Cc08_g12920 Cc06_g03440 Cc10_g01160 Cc06_g08410 Cc05_g01590 Cc06_g00460 Cc05_g14950 Cc00_g26530 Cc09_g01470 Cc00_g27580 Cc05_g08900 Cc01_g16310 Cc07_g09450 Cc01_g18320 Cc06_g03110 Cc03_g16150 Cc02_g38480 Cc00_g08920
Cc01_g16970 Cc08_g12530 Cc10_g00280 Cc07_g18270 Cc02_g38470 Cc00_g04110
